Organism: Longibacter salinarum. Proteins placed by automatic annotation (unreviewed entries).

Sub-pathway: 2-hydroxy-3-oxobutyl phosphate from D-ribulose 5-phosphate
Step 1 of 1: 3,4-dihydroxy-2-butanone-4-phosphate synthase (EC 4.1.99.12). Genes: ribB (CRI94_13735, A0A2A8CV98)
  D-ribulose 5-phosphate = (2S)-2-hydroxy-3-oxobutyl phosphate + formate + H(+) [RHEA:18457]

Sub-pathway: 5-amino-6-(D-ribitylamino)uracil from GTP
Step 1 of 4: GTP cyclohydrolase II (EC 3.5.4.25). Genes: ribA (CRI94_01890, A0A2A8D263)
  GTP + 4 H2O = 2,5-diamino-6-hydroxy-4-(5-phosphoribosylamino)-pyrimidine + formate + 2 phosphate + 3 H(+) [RHEA:23704]

Sub-pathway: riboflavin from 2-hydroxy-3-oxobutyl phosphate and 5-amino-6-(D-ribitylamino)uracil
Step 1 of 2: 6,7-dimethyl-8-ribityllumazine synthase (EC 2.5.1.78). Genes: ribH (CRI94_03420, A0A2A8D3Y1)
  (2S)-2-hydroxy-3-oxobutyl phosphate + 5-amino-6-(D-ribitylamino)uracil = 6,7-dimethyl-8-(1-D-ribityl)lumazine + phosphate + 2 H2O + H(+) [RHEA:26152]

Not placed at a step:
Other members. Genes: ribD (CRI94_14700, A0A2A8CUZ0)

Pathway: riboflavin biosynthesis (cofactor biosynthesis) in Longibacter salinarum.
